EMBL GEMs Croceicoccus mobilis Ery22: Exchange and demand reactions
Organism: Croceicoccus mobilis Ery22
157 reactions.

Boundary reactions, extracellular space, both ways: (S)-Propane-1,2-diol; D-Glucose; H2O; H+; 2-Phosphoglycolate; 3,4-Dihydroxybenzoate; L-Leucine; 3-Methylbutanoic acid; 4-Hydroxybenzaldehyde; 4-Hydroxybenzoate; L-Alanine; Chloride; Dextrin; Acetaldehyde; Acetate; Choline; Phosphate; R Acetoin; Ammonium; Adenine; L-Malate; D-Alanyl-D-alanine; D-Alanine; Glycine; L-Threonine; L-Arginine; AMP; Cys-Gly; Maltose; Amylose (n=300 repeat units, alpha-1,4-glc); D Arabinose; Fe3+; L-Lysine; Ornithine; L-Aspartate; Arsenite; Arsenate; Potassium; L-Proline; Methanol; Butanol; Butyrate (n-C4:0); Benzyl alcohol; Benzoate; Calcium; Citrate; Magnesium; Mn2+; Co2+; Zinc; Succinate; Formate; Oxalate; CMP; CO2; P-Cresol; Cu2+; Cu+; O2; L-Glutamate; Cytidine; Diacetyl; Deoxyadenosine; DAMP; Decanoate (n-C10:0); DCMP; Deoxycytidine; Dodecanoate (n-C12:0); DGMP; Deoxyguanosine; Dihydroxyacetone; Dimethyl sulfide; Dimethyl sulfoxide; D-Serine; DTMP; D-Galacturonate; Hexadecanoate (n-C16:0); Hexadecenoate (n-C16:1); Octadecanoate (n-C18:0); Octadecenoate (n-C18:1); Tetradecanoate (n-C14:0); Ethanol; H2; Fe2+; Enterochelin; Fe-enterobactin; Formamide; Folate; D-Fructose; Fumarate; Sn-Glycero-3-phosphoethanolamine; D-Galactose; D-Gluconate; D-Glucuronate; Glycerol 3-phosphate; D-Glyceraldehyde; Glycine betaine; Glycogen (n=1500 repeat units) (glc alpha 1,4/6 glc); Glycerol; GMP; Guanine; Hydrogen sulfide; 3-hydroxycinnamic acid; Hexanesulfonate; L-Histidine; 4-Hydroxyphenylacetate; 3-(3-hydroxy-phenyl)propionate; Hypoxanthine; Taurine; Isobutyrate; L-Isoleucine; IMP; Indole; Myo-Inositol; Lactose; Laminaribiose; Laminarin (n=30 repeat units, beta -1,3 glc); D-Malate; Maltoheptaose; Molybdate; Nitrite; UMP; Nitrate; Nitric oxide; Uridine; Undecaprenyl diphosphate galactose-rhamnose-mannose-abequose-acetyl; Octanoate (n-C8:0); Phthiocerol dimycocerosate A (Mtb); Propionate (n-C3:0); L-Prolinylglycine; Putrescine; Pyruvate; Quinate; Sulfate; L-Valine; Spermidine; Urea; D-Ribose; Salmochelin-S4-Fe-III; Salmochelin-S4; Shikimate; Sulfur; Thymidine; Toluene; Tetradecenoate (n-C14:1); Vanillate; Xanthine; Xanthosine 5'-phosphate; Xanthosine; D-Xylose.

Boundary reactions, cytosol, leaves the system: P-Cresol; 4-Hydroxy-benzyl alcohol; 5'-deoxyribose; Bis-molybdopterin guanine dinucleotide; Heme O; Lipoate (protein bound); Siroheme.